beta-Lactam resistance - Streptomyces seoulensis
KEGG pathway sseo01501
Organism: Streptomyces seoulensis (Prokaryotes > Bacteria > Actinomycetota > Streptomyces)
Projected from a reference pathway through KEGG orthologs, so not all of it need apply to this organism.
Class: Human Diseases > Drug resistance: antimicrobial

## Interactions and regulation (reference wiring, genes placed by orthology)
- Key: -> activation, -| inhibition, => induced expression, =| repressed expression, --- binding, -+- dissociation, ..> indirect effect, -/- lost interaction, ... state change.
- bla/D0Z67_28135 [penP] -| beta-Lactam antibiotics
- beta-Lactam antibiotics -| D0Z67_18720 [mrcA]; mrdA; D0Z67_07280 [ftsI]
- beta-Lactam antibiotics -> D0Z67_18925 [oppA] group (D0Z67_18925 [oppA], D0Z67_18980 [oppA], D0Z67_18930 [oppB], D0Z67_18985 [oppB], D0Z67_18935 [oppC], D0Z67_18990 [oppC], D0Z67_18940 [oppD], D0Z67_18995 [oppD], D0Z67_18945 [oppF], D0Z67_19000 [oppF]) (indirect effect)
- beta-Lactam antibiotics -> D0Z67_16870 [blaR1]
- D0Z67_18925 [oppA] group -> D0Z67_19600 [nagZ]/D0Z67_10135 [nagZ] (indirect effect)

## Genes
- D0Z67_19600: glycoside hydrolase family 3 protein [K01207; EC 3.2.1.52]
- D0Z67_10135: glycoside hydrolase family 3 protein [K01207; EC 3.2.1.52]
- D0Z67_18925: ABC transporter substrate-binding protein [K15580]
- D0Z67_18980: ABC transporter substrate-binding protein [K15580]
- D0Z67_18930: ABC transporter permease [K15581]
- D0Z67_18985: ABC transporter permease [K15581]
- D0Z67_18935: ABC transporter permease [K15582]
- D0Z67_18990: ABC transporter permease [K15582]
- D0Z67_18940: ABC transporter ATP-binding protein [K15583]
- D0Z67_18995: ABC transporter ATP-binding protein [K15583]
- D0Z67_18945: dipeptide ABC transporter ATP-binding protein [K10823]
- D0Z67_19000: dipeptide ABC transporter ATP-binding protein [K10823]
- D0Z67_16870: M56 family peptidase [K02172]
- D0Z67_28135: serine hydrolase [K17836; EC 3.5.2.6]
- bla (D0Z67_28145): class A beta-lactamase [K17836; EC 3.5.2.6]
- D0Z67_18720: penicillin-binding protein [K05366; EC 2.4.99.28, 3.4.16.4]
- mrdA (D0Z67_09460): penicillin-binding protein 2 [K05515; EC 3.4.16.4]
- D0Z67_07280: penicillin-binding protein 2 [K03587; EC 3.4.16.4]
